2-deoxy-D-ribose 1-phosphate degradation in Deinococcus humi

Class: Carbohydrate degradation. Proteins placed by automatic annotation (unreviewed entries).

Sub-pathway: D-glyceraldehyde 3-phosphate and acetaldehyde from 2-deoxy-alpha-D-ribose 1-phosphate
Step 2 of 2: deoxyribose-phosphate aldolase (EC 4.1.2.4). Genes: deoC (HNQ08_003902, A0A7W8JX64)
  2-deoxy-D-ribose 5-phosphate = D-glyceraldehyde 3-phosphate + acetaldehyde [RHEA:12821]
